Organism: Phycicoccus endophyticus JCM 31784, genome GCF_014395645.1 (Actinomycetota); 11 of 18 orthologous groups of one pathway present.

- GlpA, Glycerol-3-phosphate dehydrogenase (COG0578; EC 1.1.5.3): H9L10_RS12990 (WP_166101067.1, 545 aa)
- GpsA, Glycerol-3-phosphate dehydrogenase (COG0240; EC 1.1.1.94): H9L10_RS08225 (WP_166100542.1, 332 aa)
- HMG1, Hydroxymethylglutaryl-CoA reductase (COG1257; EC 1.1.1.34): H9L10_RS10985 (WP_229661935.1, 415 aa)
- LldD, Isopentenyl-diphosphate delta-isomerase (COG1304; EC 5.3.3.2): H9L10_RS08525 (WP_187566487.1, 433 aa)
- Dxr, 1-deoxy-D-xylulose 5-phosphate reductoisomerase (COG0743; EC 1.1.1.267): H9L10_RS07875 (WP_166100383.1, 398 aa)
- IspA, Geranylgeranyl pyrophosphate synthase (COG0142; EC 2.5.1.10): H9L10_RS06810 (WP_166098759.1, 361 aa), H9L10_RS10585 (WP_229661813.1, 342 aa), H9L10_RS12885 (WP_166101020.1, 368 aa)
- IspD, 2-C-methyl-D-erythritol 4-phosphate cytidylyltransferase (COG1211; EC 2.7.7.60): H9L10_RS00180 (WP_166098994.1, 254 aa)
- IspE, 4-diphosphocytidyl-2-C-methyl-D-erythritol 2-phosphate synthase (COG1947; EC 2.7.1.148): H9L10_RS01265 (WP_166104993.1, 309 aa)
- IspF, 2-C-methyl-D-erythritol 2,4-cyclodiphosphate synthase (COG0245; EC 4.6.1.12): H9L10_RS00185 (WP_166099641.1, 158 aa)
- IspG, 4-hydroxy-3-methylbut-2-enyl diphosphate synthase IspG/GcpE (COG0821; EC 1.17.7.1;EC 1.17.7.3): H9L10_RS07865 (WP_166100380.1, 386 aa)
- IspH, 4-Hydroxy-3-methylbut-2-enyl diphosphate reductase IspH (COG0761; EC 1.17.7.4): H9L10_RS09800 (WP_166099853.1, 337 aa)
Not found in this genome: DAK1 (COG2376), GldA (COG0371), PksG (COG3425), ERG12 (COG1577), ERG8 (COG3890), MVD1 (COG3407), Idi (COG1443)

Pathway or system: Isoprenoid biosynthesis.
